A KEGG organism pathway
Organism: Cupriavidus gilardii (Prokaryotes > Bacteria > Betaproteobacteria > Cupriavidus)
The steps and any description are KEGG's general ones. This genome's genes are matched to them by orthology.

[Reactions]
L-4-Hydroxyphenylglycine + L-Arginine + L-Serine => Nocardicin G. 5 ATP + 3 L-4-Hydroxyphenylglycine + L-Arginine + L-Serine + H2O <=> 5 AMP + 5 Diphosphate + Nocardicin G + L-4-Hydroxyphenylglycyl-L-arginine (R10880). Catalysed by MbtH protein: mbtH (CR3_3308).
L-Aspartate => 4-Phospho-L-aspartate. ATP + L-Aspartate <=> ADP + 4-Phospho-L-aspartate (R00480, EC 2.7.2.4). Catalysed by aspartate kinase: lysC (CR3_1006).
Sulfate => Adenylyl sulfate. ATP + Sulfate <=> Diphosphate + Adenylyl sulfate (R00529, EC 2.7.7.4). Catalysed by sulfate adenylyltransferase subunit 1: cysN (CR3_2175); sulfate adenylyltransferase subunit 2: cysD (CR3_2176).
Pyruvate + L-Aspartate 4-semialdehyde => (2S,4S)-4-Hydroxy-2,3,4,5-tetrahydrodipicolinate. L-Aspartate 4-semialdehyde + Pyruvate <=> (2S,4S)-4-Hydroxy-2,3,4,5-tetrahydrodipicolinate + H2O (R10147, EC 4.3.3.7). Catalysed by 4-hydroxy-tetrahydrodipicolinate synthase: dapA (CR3_1664), dapA (CR3_0981), dapA (CR3_3903).
(2S,4S)-4-Hydroxy-2,3,4,5-tetrahydrodipicolinate => 2,3,4,5-Tetrahydrodipicolinate. 2,3,4,5-Tetrahydrodipicolinate + NAD+ + H2O <=> (2S,4S)-4-Hydroxy-2,3,4,5-tetrahydrodipicolinate + NADH + H+ (R04198, EC 1.17.1.8). Catalysed by 4-hydroxy-tetrahydrodipicolinate reductase: dapB (CR3_2488), dapB (CR3_2326).
(2S,4S)-4-Hydroxy-2,3,4,5-tetrahydrodipicolinate => 2,3,4,5-Tetrahydrodipicolinate. 2,3,4,5-Tetrahydrodipicolinate + NADP+ + H2O <=> (2S,4S)-4-Hydroxy-2,3,4,5-tetrahydrodipicolinate + NADPH + H+ (R04199, EC 1.17.1.8). Catalysed by 4-hydroxy-tetrahydrodipicolinate reductase: dapB.
(S)-4-Hydroxymandelate => 4-Hydroxyphenylglyoxylate. (S)-4-Hydroxymandelate + Oxygen <=> 4-Hydroxyphenylglyoxylate + Hydrogen peroxide (R06633, EC 1.1.3.46). Catalysed by 4-hydroxymandelate oxidase: glcD (CR3_3245).

[Other genes on the map]
asd (CR3_1897): aspartate-semialdehyde dehydrogenase [K00133; EC 1.2.1.11]

The pathway described above: Monobactam biosynthesis - Cupriavidus gilardii
KEGG pathway cgd00261
Class: Metabolism > Biosynthesis of other secondary metabolites
